Pathway: Folate transport and metabolism - Saprospira grandis
KEGG pathway sgn04981
Organism: Saprospira grandis (Prokaryotes > Bacteria > Bacteroidota > Saprospira)
Derived from the reference map by orthology, which does not show that the pathway is active here.
Class: Organismal Systems > Digestive system

Genes
  folA (SGRA_3126): dihydrofolate reductase [K00287; EC 1.5.1.3]
  glyA (SGRA_0003): serine hydroxymethyltransferase [K00600; EC 2.1.2.1]
  thyA (SGRA_0097): thymidylate synthase [K00560; EC 2.1.1.45]
  metH (SGRA_2631): B12-dependent methionine synthase [K00548; EC 2.1.1.13]
